EMBL GEMs Nocardiopsis ganjiahuensis DSM 45031: 4 hydroxyphenylacetate catabolism
Organism: Nocardiopsis ganjiahuensis DSM 45031
6 reactions and 5 genes.
The model file names no subsystems; reactions are grouped by the subsystem or pathway that their identifiers have in BiGG, VMH, KEGG or MetaCyc, so a group may be only a fragment of its pathway.

reaction | equation | compartment | EC | gene rule | PMID
4 hydroxyphenylacetate 3 monooxygenase FADH2 | Flavin adenine dinucleotide reduced + O2 + 4-Hydroxyphenylacetate -> Flavin adenine dinucleotide oxidized + H2O + 3-4-Dihydroxyphenylacetate | cytosol | 1.14.14.9 | WP_017589389.1 | -
3 4 dihydroxyphenylacetate 2 3 dioxygenase | O2 + 3-4-Dihydroxyphenylacetate -> H+ + 2-Hydroxy-5-carboxymethylmuconate-Semialdehyde | cytosol | 1.13.11.15 | - | -
4 hydroxyphenylacetate 3 monooxygenase nadh | H+ + Nicotinamide adenine dinucleotide - reduced + O2 + 4-Hydroxyphenylacetate -> H2O + Nicotinamide adenine dinucleotide + 3-4-Dihydroxyphenylacetate | cytosol | 1.14.14.9 | WP_017589389.1 | -
5 carboxy 2 oxohept 3 enedioate decarboxylation | H+ + 5-Carboxy-2-oxohept-3-enedioate -> CO2 + 2-Hydroxyhepta-2-4-dienedioate | cytosol | - | WP_017589514.1 | -
2hh24dd hydratase | H2O + 2-Hydroxyhepta-2-4-dienedioate -> 4-Hydroxy-2-ketopimelate | cytosol | - | WP_017586033.1 or WP_017586547.1 | -
4h2kpi Lyase | 4-Hydroxy-2-ketopimelate -> Pyruvate + Succinic semialdehyde | cytosol | 4.1.2.52 | WP_017590756.1 | -